LCORL
Organism: Homo sapiens
Evidence: text mining, prediction, high-throughput screens or automatic expansion of pathway diagrams; not curated as such by hand
Identifier: Q8N3X6
Protein name: Ligand-dependent nuclear receptor corepressor-like protein

Text-mined or predicted regulation:
E2F4 (Transcription factor E2F4) regulates transcription of LCORL [HTRIdb, PAZAR, DoRothEA confidence D; PMID 17531812]
Transcription factors without a cited paper, each regulates transcription of LCORL: ARID2, FOXJ2, MAFG, SIX5, ZNF197, ZNF207, ZNF740 [ReMap, DoRothEA confidence D]; CEBPA, CTCF, EGR1, ESR1, ETS1, FOS, FOXA1, GATA2, GATA3, HNF4A, MITF, PRDM14, RUNX1, TFAP2C [PAZAR, DoRothEA confidence D]